Organism: Nitrosomonas nitrosa. Proteins placed by automatic annotation (unreviewed entries).

Sub-pathway: 1-deoxy-D-xylulose 5-phosphate from D-glyceraldehyde 3-phosphate and pyruvate
Step 1 of 1: 1-deoxy-D-xylulose-5-phosphate synthase (EC 2.2.1.7). Genes: dxs (SAMN05421880_10984, A0A1I4NZE9)
  D-glyceraldehyde 3-phosphate + pyruvate + H(+) = 1-deoxy-D-xylulose 5-phosphate + CO2 [RHEA:12605]

Pathway: 1-deoxy-D-xylulose 5-phosphate biosynthesis (metabolic intermediate biosynthesis) in Nitrosomonas nitrosa.
